# External stimuli response > temperature > cold response > cold sensor (COLD1)

Organism: Medicago truncatula
Source: MapMan bin assignment (PLAZA 5.0)

Genes assigned to this bin (1):
- Medtr5g005440

Identifier: 26.4.3.1
Parent bin: External stimuli response > temperature > cold response
